Tardiphaga sp. 172_B4_N1_3

Carbohydrate-active enzymes of this genome, by CAZy family (locus or protein name [GenBank protein]).
Taxonomy ID: 3240787
Lineage: cellular organisms; Bacteria; Pseudomonadati; Pseudomonadota; Alphaproteobacteria; Hyphomicrobiales; Nitrobacteraceae; Tardiphaga; unclassified Tardiphaga
Glycoside Hydrolases (GH) in 36 proteins; GlycosylTransferases (GT) in 52 proteins; Carbohydrate Esterases (CE) in 7 proteins; Carbohydrate-Binding Modules (CBM) in 5 proteins

GH1
  AB7783_11785 [XZB72594.1]
GH2
  AB7783_16955 [XZB73559.1]
GH3
  AB7783_06555 (NagZ) [XZB71623.1]
GH10
  AB7783_01230 [XZB70628.1]
GH13
  AB7783_02020 (TreS) [XZB70777.1]
  AB7783_02025 [XZB70778.1]
  AB7783_16605 [XZB73500.1]
  AB7783_18205 [XZB73789.1]
  AB7783_02000 (TreY) [XZB70773.1]
GH15
  AB7783_02035 [XZB70780.1]
GH17
  AB7783_07460 [XZB76010.1]
GH17+GT2
  AB7783_07450 [XZB71784.1]
GH19
  AB7783_04460 [XZB71235.1]
GH23
  AB7783_11130 [XZB72471.1]
  AB7783_12475 [XZB72726.1]
  AB7783_11930 [XZB72621.1]
  AB7783_02560 (fragment) [XZB70873.1]
  AB7783_10730 [XZB72394.1]
GH77
  AB7783_02030 (MalQ) [XZB70779.1]
GH102
  AB7783_23130 (MltA) [XZB74695.1]
GH103
  AB7783_02430 [XZB75959.1]
  AB7783_08570 [XZB71990.1]
  AB7783_06675 [XZB71646.1]
  AB7783_19250 [XZB73987.1]
  AB7783_27535 [XZB75516.1]
  AB7783_28680 [XZB75734.1]
GH113
  AB7783_06420 [XZB71596.1]
GH130
  AB7783_17345 [XZB73631.1]
GH176
  AB7783_24920 [XZB75030.1]
GH186
  AB7783_16660 [XZB76098.1]
GHnc
  AB7783_20100 [XZB74140.1]
  AB7783_21890 [XZB74468.1]
GT2
  AB7783_16600 [XZB73499.1]
  AB7783_03280 [XZB71010.1]
  AB7783_09135 [XZB72099.1]
  AB7783_03200 [XZB70994.1]
  AB7783_16655 (MdoH) [XZB76097.1]
  AB7783_13005 [XZB72824.1]
  AB7783_03255 [XZB71005.1]
  AB7783_25295 [XZB75099.1]
  AB7783_08205 [XZB71921.1]
  AB7783_29245 [XZB75839.1]
  AB7783_26525 [XZB75324.1]
GT4
  AB7783_15290 [XZB73253.1]
  AB7783_15310 [XZB73257.1]
  AB7783_01220 [XZB70626.1]
  AB7783_26620 [XZB75339.1]
  AB7783_01250 [XZB70632.1]
  AB7783_01215 [XZB70625.1]
  AB7783_05835 [XZB71487.1]
  AB7783_15295 [XZB73254.1]
  AB7783_26480 [XZB75316.1]
  AB7783_27790 [XZB75566.1]
  AB7783_24905 [XZB75027.1]
  AB7783_17395 (fragment) [XZB73641.1]
  AB7783_03325 [XZB71018.1]
  AB7783_17340 [XZB73630.1]
  AB7783_28835 [XZB75763.1]
  AB7783_14495 [XZB73099.1]
  AB7783_26610 (fragment) [XZB76213.1]
  AB7783_03575 [XZB71067.1]
  AB7783_03320 [XZB71017.1]
  AB7783_24575 [XZB74963.1]
GT4+GT4+GT4
  AB7783_03330 [XZB71019.1]
GT5
  AB7783_15125 (GlgA) [XZB73221.1]
GT9
  AB7783_03585 (WaaF) [XZB71069.1]
GT19
  AB7783_06230 (LpxB) [XZB71559.1]
GT20
  AB7783_21435 [XZB74391.1]
GT25
  AB7783_18905 [XZB73920.1]
GT26
  AB7783_01225 [XZB70627.1]
GT28
  AB7783_02720 (MurG) [XZB70904.1]
GT30
  AB7783_29325 [XZB75855.1]
GT32
  AB7783_23970 [XZB74851.1]
GT35
  AB7783_26095 [XZB75248.1]
GT41
  AB7783_20915 [XZB74298.1]
GT51
  AB7783_04155 [XZB71176.1]
  AB7783_27130 [XZB75439.1]
  AB7783_08905 [XZB72056.1]
  AB7783_27180 (MtgA) [XZB75449.1]
  AB7783_08220 (PbpC) [XZB71924.1]
GT119
  AB7783_02715 (FtsW) [XZB70903.1]
GT121
  AB7783_18900 [XZB73919.1]
GTnc
  AB7783_28075 [XZB75619.1]
CE4
  AB7783_26465 [XZB75313.1]
  AB7783_13690 [XZB72948.1]
  AB7783_05440 [XZB71414.1]
  AB7783_21770 [XZB74446.1]
  AB7783_05435 [XZB71413.1]
  AB7783_14830 (PuuE) [XZB73164.1]
CE11
  AB7783_02775 (LpxC) [XZB70915.1]
CBM48+GH13
  AB7783_02005 (TreZ) [XZB70774.1]
  AB7783_18220 (GlgX) [XZB73792.1]
  AB7783_02015 (GlgB) [XZB70776.1]
  AB7783_02010 (GlgX) [XZB70775.1]
CBM50+CBM50
  AB7783_06615 [XZB71635.1]